MapMan bin: Clade-specific metabolism > Brassicaceae
Species: Vaccinium macrocarpon
Database: MapMan bin assignment (PLAZA 5.0)
Identifier: 30.1
Parent bin: Clade-specific metabolism
Child terms with annotated genes: Clade-specific metabolism > Brassicaceae > glucosinolate biosynthesis (9); Clade-specific metabolism > Brassicaceae > glucosinolate degradation (2)

Clade-specific metabolism > Brassicaceae > glucosinolate biosynthesis (9):
vmacro01870, vmacro06049, vmacro06416, vmacro08559, vmacro08560, vmacro13069, vmacro19031, vmacro20460, vmacro20461

Clade-specific metabolism > Brassicaceae > glucosinolate degradation (2):
vmacro14336, vmacro14337
